Organism: Tenacibaculum piscium. Proteins placed by automatic annotation (unreviewed entries).

Sub-pathway: adenosylcobalamin from cob(II)yrinate a,c-diamide
Step 2 of 7: corrinoid adenosyltransferase (EC 2.5.1.17). Genes: yvqK (TNO020_20167, A0A2H1YG81)
  2 cob(II)yrinate a,c diamide + reduced [electron-transfer flavoprotein] + 2 ATP = 2 adenosylcob(III)yrinate a,c-diamide + 2 triphosphate + oxidized [electron-transfer flavoprotein] + 3 H(+) [RHEA:11528]
  2 cob(II)alamin + reduced [electron-transfer flavoprotein] + 2 ATP = 2 adenosylcob(III)alamin + 2 triphosphate + oxidized [electron-transfer flavoprotein] + 3 H(+) [RHEA:28671]
Step 5 of 7: adenosylcobinamide-phosphate guanylyltransferase (EC 2.7.7.62); adenosylcobinamide kinase (EC 2.7.1.156). Genes: TNO020_260168 (A0A2H1YIV7)
  adenosylcob(III)inamide phosphate + GTP + H(+) = adenosylcob(III)inamide-GDP + diphosphate [RHEA:22712]
  adenosylcob(III)inamide + ATP = adenosylcob(III)inamide phosphate + ADP + H(+) [RHEA:15769]
  adenosylcob(III)inamide + GTP = adenosylcob(III)inamide phosphate + GDP + H(+) [RHEA:15765]
Step 7 of 7: adenosylcobinamide-GDP ribazoletransferase (EC 2.7.8.26). Genes: cobS (TNO020_260170, A0A2H1YGX6)
  alpha-ribazole 5'-phosphate + adenosylcob(III)inamide-GDP = adenosylcob(III)alamin 5'-phosphate + GMP + H(+) [RHEA:23560]
  alpha-ribazole + adenosylcob(III)inamide-GDP = adenosylcob(III)alamin + GMP + H(+) [RHEA:16049]

Pathway: adenosylcobalamin biosynthesis (cofactor biosynthesis) in Tenacibaculum piscium.
